AGORA2 Clostridium symbiosum ATCC 14940: Nucleotide salvage pathway
Organism: Clostridium symbiosum ATCC 14940
4 reactions and 4 genes.

1. Adenine Phosphoribosyltransferase, EC 2.4.2.7, 2.4.2.8
   Adenine + 5-Phospho-alpha-D-ribose 1-diphosphate => AMP + Diphosphate  (cytosol)
   Genes: g.215864.CDS.2027 or g.215864.CDS.3700

2. Guanine Phosphoribosyltransferase, EC 2.4.2.22, 2.4.2.7, 2.4.2.8
   Guanine + 5-Phospho-alpha-D-ribose 1-diphosphate => GMP + Diphosphate  (cytosol)
   Genes: g.215864.CDS.3659

3. Hypoxanthine Phosphoribosyltransferase (Hypoxanthine), EC 2.4.2.8
   Hypoxanthine + 5-Phospho-alpha-D-ribose 1-diphosphate => IMP + Diphosphate  (cytosol)
   Genes: g.215864.CDS.3659

4. uracil phosphoribosyltransferase, EC 2.4.2.9
   5-Phospho-alpha-D-ribose 1-diphosphate + uracil => Diphosphate + UMP  (cytosol)
   Genes: g.215864.CDS.3832 and unknown gene